Glycine, serine and threonine metabolism - Clostridium intestinale
KEGG pathway cint00260
Organism: Clostridium intestinale (Prokaryotes > Bacteria > Clostridia > Clostridium)
Projected from a reference pathway through KEGG orthologs, so not all of it need apply to this organism.
Only part of this genome's gene assignments is listed here.
Class: Metabolism > Amino acid metabolism

## Threonine biosynthesis, aspartate => homoserine => threonine (module M00018, partly present)
(1) L-Aspartate => 4-Phospho-L-aspartate. ATP + L-Aspartate <=> ADP + 4-Phospho-L-aspartate (R00480, EC 2.7.2.4). Catalysed by aspartate kinase: dapG (HZF06_10730).
(2) 4-Phospho-L-aspartate => L-Aspartate 4-semialdehyde. L-Aspartate 4-semialdehyde + Orthophosphate + NADP+ <=> 4-Phospho-L-aspartate + NADPH + H+ (R02291, EC 1.2.1.11). Catalysed by aspartate-semialdehyde dehydrogenase: HZF06_14870.
(3) L-Aspartate 4-semialdehyde <=> L-Homoserine. L-Homoserine + NAD+ <=> L-Aspartate 4-semialdehyde + NADH + H+ (R01773, EC 1.1.1.3). Catalysed by homoserine dehydrogenase: HZF06_20610. Alternatively: L-Homoserine + NADP+ <=> L-Aspartate 4-semialdehyde + NADPH + H+ (R01775, EC 1.1.1.3). Catalysed by homoserine dehydrogenase: HZF06_20610.
(4) L-Homoserine => O-Phospho-L-homoserine. Reaction R01771.
(5) O-Phospho-L-homoserine => L-Threonine. Reaction R01466.

## Serine biosynthesis, glycerate-3P => serine (module M00020, partly present)
(1) 3-Phospho-D-glycerate <=> 3-Phosphonooxypyruvate. 3-Phospho-D-glycerate + NAD+ <=> 3-Phosphonooxypyruvate + NADH + H+ (R01513, EC 1.1.1.95). Catalysed by D-3-phosphoglycerate dehydrogenase / 2-oxoglutarate reductase: HZF06_00680.
(2) 3-Phosphonooxypyruvate <=> O-Phospho-L-serine. O-Phospho-L-serine + 2-Oxoglutarate <=> 3-Phosphonooxypyruvate + L-Glutamate (R04173, EC 2.6.1.52). Catalysed by phosphoserine aminotransferase: serC (HZF06_00675).
(3) O-Phospho-L-serine => L-Serine. Reaction R00582.

## Further reactions
L-Serine => Pyruvate. L-Serine <=> Pyruvate + Ammonia (R00220, EC 4.3.1.17). Catalysed by L-serine dehydratase: sdaAB (HZF06_04975), sdaAA (HZF06_04980).
L-Threonine <=> Glycine. L-Threonine <=> Glycine + Acetaldehyde (R00751, EC 4.1.2.48). Catalysed by threonine aldolase: ltaE (HZF06_23305).
Aminoacetone => Methylglyoxal. Aminoacetone + H2O + Oxygen <=> Methylglyoxal + Ammonia + Hydrogen peroxide (R02529, EC 1.4.3.4). Catalysed by monoamine oxidase: HZF06_11075.
Glycine <=> L-Allothreonine. L-Allothreonine <=> Glycine + Acetaldehyde (R06171, EC 4.1.2.48). Catalysed by threonine aldolase: ltaE.
L-Serine => Phosphatidylserine. CDP-diacylglycerol + L-Serine <=> CMP + Phosphatidylserine (R01800, EC 2.7.8.8). Catalysed by CDP-diacylglycerol---serine O-phosphatidyltransferase: pssA (HZF06_05045).
L-Serine => L-Tryptophan. L-Serine + Indoleglycerol phosphate <=> L-Tryptophan + D-Glyceraldehyde 3-phosphate + H2O (R02722, EC 4.2.1.20). Catalysed by tryptophan synthase alpha chain: HZF06_17175; tryptophan synthase beta chain: trpB (HZF06_17180); tryptophan synthase beta chain: HZF06_14130.
D-Glycerate <=> Hydroxypyruvate. D-Glycerate + NAD+ <=> Hydroxypyruvate + NADH + H+ (R01388, EC 1.1.1.81). Catalysed by glyoxylate/hydroxypyruvate/2-ketogluconate reductase: HZF06_23410.
D-Glycerate <=> Hydroxypyruvate. D-Glycerate + NADP+ <=> Hydroxypyruvate + NADPH + H+ (R01392, EC 1.1.1.79, 1.1.1.81). Catalysed by glyoxylate/hydroxypyruvate/2-ketogluconate reductase: HZF06_23410.
2-Phospho-D-glycerate <=> 3-Phospho-D-glycerate (R01518, EC 5.4.2.11). Catalysed by 2,3-bisphosphoglycerate-dependent phosphoglycerate mutase: HZF06_08340.
